N(7)-methylguanine-tRNA biosynthesis in Actinacidiphila paucisporea

Class: tRNA modification. Proteins placed by automatic annotation (unreviewed entries).

Member: tRNA (guanine(46)-N(7))-methyltransferase (EC 2.1.1.33). Genes: trmB (SAMN05216499_10339, A0A1M6YLY4)
  guanosine(46) in tRNA + S-adenosyl-L-methionine = N(7)-methylguanosine(46) in tRNA + S-adenosyl-L-homocysteine [RHEA:42708]
